Pantothenate and CoA biosynthesis - Oscillibacter hominis
KEGG pathway ohi00770
Organism: Oscillibacter hominis (Prokaryotes > Bacteria > Clostridia > Oscillibacter)
The steps and any description are KEGG's general ones. This genome's genes are matched to them by orthology.
Only part of this genome's gene assignments is listed here.
Class: Metabolism > Metabolism of cofactors and vitamins

Reactions
Pantetheine 4'-phosphate <=> Dephospho-CoA. ATP + Pantetheine 4'-phosphate <=> Diphosphate + Dephospho-CoA (R03035, EC 2.7.7.3). Catalysed by pantetheine-phosphate adenylyltransferase: coaD (H8790_09250).
Pyruvate => (S)-2-Acetolactate. (S)-2-Acetolactate + CO2 <=> 2 Pyruvate (R00226, EC 2.2.1.6). Catalysed by acetolactate synthase I/II/III large subunit: ilvB (H8790_11300); acetolactate synthase I/III small subunit: ilvN (H8790_11295).
(S)-2-Acetolactate => (R)-2,3-Dihydroxy-3-methylbutanoate. (R)-2,3-Dihydroxy-3-methylbutanoate + NADP+ <=> (S)-2-Acetolactate + NADPH + H+ (R04439, EC 1.1.1.86). Catalysed by ketol-acid reductoisomerase: ilvC (H8790_11290).
(R)-2,3-Dihydroxy-3-methylbutanoate => 3-Methyl-2-oxobutanoic acid. (R)-2,3-Dihydroxy-3-methylbutanoate <=> 3-Methyl-2-oxobutanoic acid + H2O (R04441, EC 4.2.1.9). Catalysed by dihydroxy-acid dehydratase: ilvD (H8790_11285).
5,6-Dihydrouracil => 3-Ureidopropionate. 5,6-Dihydrouracil + H2O <=> 3-Ureidopropionate (R02269, EC 3.5.2.2). Catalysed by dihydropyrimidinase: hydA (H8790_04475).

Modules complete in this genome
Valine/isoleucine biosynthesis, pyruvate => valine / 2-oxobutanoate => isoleucine (M00019)
